Organism: Lactuca sativa
Source: MapMan bin assignment (PLAZA 5.0)

Genes assigned to this bin (1):
- Lsat_1_v5_gn_8_20881

MapMan bin: RNA processing > pre-mRNA splicing > U12-type-intron-specific minor spliceosome > U11/U12 small nuclear ribonucleoprotein particle (snRNP) > RNA chaperone (U11/U12-31K)
Identifier: 16.2.4.2.3
Parent bin: RNA processing > pre-mRNA splicing > U12-type-intron-specific minor spliceosome > U11/U12 small nuclear ribonucleoprotein particle (snRNP)
